MapMan bin: DNA damage response > nonhomologous end-joining (NHEJ) repair > LIG4-XRCC4 ligase complex > DNA ligase component LIG4
Species: Oryza sativa ssp. indica
Database: MapMan bin assignment (PLAZA 5.0)
Identifier: 14.4.3.1
Parent bin: DNA damage response > nonhomologous end-joining (NHEJ) repair > LIG4-XRCC4 ligase complex

Genes assigned to this bin (1):
- OsR498G0409240600.01
